Organism: Schizosaccharomyces japonicus yFS275. Proteins placed by automatic annotation (unreviewed entries).

Sub-pathway: D-ribose 5-phosphate from D-ribulose 5-phosphate (non-oxidative stage)
Step 1 of 1: ribose-5-phosphate isomerase (EC 5.3.1.6). Genes: rki1 (SJAG_00070, B6JUX1)
  aldehydo-D-ribose 5-phosphate = D-ribulose 5-phosphate [RHEA:14657]

Sub-pathway: D-glyceraldehyde 3-phosphate and beta-D-fructose 6-phosphate from D-ribose 5-phosphate and D-xylulose 5-phosphate (non-oxidative stage)
Step 2 of 3: transaldolase (EC 2.2.1.2). Genes: tal1 (SJAG_04263, B6K6D4)
  D-sedoheptulose 7-phosphate + D-glyceraldehyde 3-phosphate = D-erythrose 4-phosphate + beta-D-fructose 6-phosphate [RHEA:17053]

Sub-pathway: D-ribulose 5-phosphate from D-glucose 6-phosphate (oxidative stage)
Step 1 of 3: glucose-6-phosphate dehydrogenase (NADP(+)) (EC 1.1.1.49); glucose-6-phosphate dehydrogenase [NAD(P)(+)] (EC 1.1.1.363). Genes: gcd1 (SJAG_02148, B6K1N7), zwf1 (SJAG_02297, B6K233)
  D-glucose 6-phosphate + NADP(+) = 6-phospho-D-glucono-1,5-lactone + NADPH + H(+) [RHEA:15841]
Step 2 of 3: 6-phosphogluconolactonase (EC 3.1.1.31). Genes: pgl1 (SJAG_01824, B6JZ01)
  6-phospho-D-glucono-1,5-lactone + H2O = 6-phospho-D-gluconate + H(+) [RHEA:12556]
Step 3 of 3: phosphogluconate dehydrogenase (NADP(+)-dependent, decarboxylating) (EC 1.1.1.44). Genes: gnd1 (SJAG_03852, B6K583)
  6-phospho-D-gluconate + NADP(+) = D-ribulose 5-phosphate + CO2 + NADPH [RHEA:10116]

Sub-pathway: D-xylulose 5-phosphate from D-ribulose 5-phosphate (non-oxidative stage)
Step 1 of 1: ribulose-phosphate 3-epimerase (EC 5.1.3.1). Genes: rpe1 (SJAG_00501, B6JVT4)
  D-ribulose 5-phosphate = D-xylulose 5-phosphate [RHEA:13677]

Not placed at a step:
Other members. Genes: SJAG_02696 (B6K0X8)

Pathway: pentose phosphate pathway (carbohydrate degradation) in Schizosaccharomyces japonicus yFS275.
